RNA biosynthesis > transcriptional regulation > Homeobox  transcription factor superfamily > transcription factor (NDX)
Cucumis sativus L., MapMan bin assignment (PLAZA 5.0)

Identifier: 15.5.3.11
Parent bin: RNA biosynthesis > transcriptional regulation > Homeobox  transcription factor superfamily

Genes assigned to this bin (1):
- CsaV3_1G033940
